Nitrotoluene degradation - Burkholderia plantarii ATCC 43733
KEGG pathway bpla00633
Organism: Burkholderia plantarii ATCC 43733 (Prokaryotes > Bacteria > Betaproteobacteria > Burkholderia)
Genes are placed on KEGG's reference pathway by orthology. The organism may not use every step.
Class: Metabolism > Xenobiotics biodegradation and metabolism

[Reactions]
* Trinitrotoluene => 4-Hydroxylamino-2,6-dinitrotoluene. Trinitrotoluene + 2 NADPH + 2 H+ <=> 4-Hydroxylamino-2,6-dinitrotoluene + 2 NADP+ + H2O (R08014, EC 1.-.-.-). Catalysed by N-ethylmaleimide reductase: bpln_1g20310, bpln_1g23310, bpln_2g02170, bpln_2g05960, bpln_2g07230, bpln_2g07290, bpln_2g18280, bpln_2g18300, bpln_2g28360.
* Trinitrotoluene => 4-Hydroxylamino-2,6-dinitrotoluene. Trinitrotoluene + 2 NADH + 2 H+ <=> 4-Hydroxylamino-2,6-dinitrotoluene + 2 NAD+ + H2O (R08017, EC 1.-.-.-). Catalysed by N-ethylmaleimide reductase: bpln_1g20310, bpln_1g23310, bpln_2g02170, bpln_2g05960, bpln_2g07230, bpln_2g07290, bpln_2g18280, bpln_2g18300, bpln_2g28360.
* Trinitrotoluene => 2-Hydroxylamino-4,6-dinitrotoluene. Trinitrotoluene + 2 NADH + 2 H+ <=> 2-Hydroxylamino-4,6-dinitrotoluene + 2 NAD+ + H2O (R08042, EC 1.-.-.-). Catalysed by N-ethylmaleimide reductase: bpln_1g20310, bpln_1g23310, bpln_2g02170, bpln_2g05960, bpln_2g07230, bpln_2g07290, bpln_2g18280, bpln_2g18300, bpln_2g28360.
